One subsystem of EMBL GEMs Nitrosococcus oceani ATCC 19707, a genome-scale metabolic model of Nitrosococcus oceani ATCC 19707: 4 reactions and 2 genes.
The model file names no subsystems; reactions are grouped by the subsystem or pathway that their identifiers have in BiGG, VMH, KEGG or MetaCyc, so a group may be only a fragment of its pathway.

1. DCTP deaminase, EC 3.5.4.13
   CTP + H+ + H2O -> Ammonium + UTP  (cytosol)
   Genes: WP_002809870.1

2. Nucleoside-triphosphatase (UTP), EC 3.6.1.5
   H2O + UTP -> H+ + Phosphate + UDP  (cytosol)
   Genes: WP_002810713.1

3. ITP:cytidine 5'-phosphotransferase, EC 2.7.1.48
   Cytidine + ITP -> CMP + H+ + IDP  (cytosol)

4. Uridine kinase (ITP:Uridine), EC 2.7.1.48
   ITP + Uridine -> H+ + IDP + UMP  (cytosol)

Subsystem: Pyrimidine metabolism